# Biotin metabolism - Syngnathus scovelli (Gulf pipefish)
KEGG pathway sscv00780
Organism: Syngnathus scovelli (Gulf pipefish) (Eukaryotes > Animals > Fishes > other Teleostei)
Projected from a reference pathway through KEGG orthologs, so not all of it need apply to this organism.
Class: Metabolism > Metabolism of cofactors and vitamins

Biotin (vitamin H or vitamin B7) is the essential cofactor of biotin-dependent carboxylases, such as pyruvate carboxylase and acetyl-CoA carboxylase. Mammals cannot synthesize biotin, while in bacteria, fungi, and plants it is synthesized from pimelate thioester through different pathways. In E. coli and many organisms, pimelate thioester is derived from malonyl-ACP. The pathway starts with the methylation to malonyl-ACP methyl ester, followed by the fatty acid chain elongation cycle to form pimeloyl-ACP methyl ester, which is then demethylated to form pimeloyl-ACP. Pimeloyl-ACP is converted to biotin through the final four steps in the biotin bicyclic ring assembly, which are conserved among biotin-producing organisms. In B. subtilis, biotin is derived from pimeloyl-ACP formed by oxidative cleavage of long-chain acyl-ACPs. Some bacteria synthesize biotin from pimeloyl-CoA derived from pimelate. Biotin is covalently attached to biotin-dependent carboxylase by biotin protein ligase, also known as holocarboxylase synthase in mammals, to form an active holocarboxylase. After degradation of the biotinylated carboxylase into biocytin, it is further degraded by biotinidase to release free biotin, which is recycled in holocarboxylase synthesis. Biotin is catabolized by beta-oxidation of the valeric acid side chain or oxidation of sulfur in the heterocyclic ring.

## Reactions
- Malonyl-[acp] methyl ester => 3-Ketoglutaryl-[acp] methyl ester. Malonyl-[acp] methyl ester + Malonyl-[acyl-carrier protein] <=> 3-Ketoglutaryl-[acp] methyl ester + CO2 + Acyl-carrier protein (R10115, EC 2.3.1.179). Catalysed by 3-oxoacyl-[acyl-carrier-protein] synthase II: oxsm (125986654).
- Glutaryl-[acp] methyl ester => 3-Ketopimeloyl-[acp] methyl ester. Glutaryl-[acp] methyl ester + Malonyl-[acyl-carrier protein] <=> 3-Ketopimeloyl-[acp] methyl ester + CO2 + Acyl-carrier protein (R10119, EC 2.3.1.179). Catalysed by 3-oxoacyl-[acyl-carrier-protein] synthase II: oxsm.
- Biotin => Biotinyl-5'-AMP. ATP + Biotin <=> Diphosphate + Biotinyl-5'-AMP (R01074, EC 6.3.4.10, 6.3.4.11, 6.3.4.15, 6.3.4.9). Catalysed by biotin---protein ligase: hlcs (125986647).
- Biotinyl-5'-AMP => Holo-[carboxylase]. Biotinyl-5'-AMP + Apo-[carboxylase] <=> AMP + Holo-[carboxylase] (R05145, EC 6.3.4.10, 6.3.4.11, 6.3.4.15, 6.3.4.9). Catalysed by biotin---protein ligase: hlcs.
- Biocytin => L-Lysine + Biotin. Biocytin + H2O <=> Biotin + L-Lysine (R01077, EC 3.5.1.12). Catalysed by biotinidase: btd (125987128).

## Compounds on the reference map, across all species
L-Lysine; Urea; Biotin; 7,8-Diaminononanoate; Pimeloyl-CoA; 8-Amino-7-oxononanoate; Malonyl-[acyl-carrier protein]; Biotinyl-CoA; Dethiobiotin; Pimelate; Biocytin; Biotinyl-5'-AMP; Holo-[carboxylase]; Malonyl-[acp] methyl ester; Pimeloyl-[acyl-carrier protein]; Pimeloyl-[acyl-carrier protein] methyl ester; 3-Ketoglutaryl-[acp] methyl ester; 3-Hydroxyglutaryl-[acp] methyl ester; Enoylglutaryl-[acp] methyl ester; Glutaryl-[acp] methyl ester; 3-Ketopimeloyl-[acp] methyl ester; 3-Hydroxypimeloyl-[acp] methyl ester; Enoylpimeloyl-[acp] methyl ester; Bisnorbiotin; Tetranorbiotin; Biotin sulfoxide; Biotin sulfone; Long-chain acyl-[acyl-carrier protein]; 8-Amino-7-(carboxyamino)nonanoate

## Related pathways
- Fatty acid biosynthesis; Lysine degradation
